Organism: Microbacterium ginsengisoli. Proteins placed by automatic annotation (unreviewed entries).

Member: D-alanine--D-alanine ligase (EC 6.3.2.4). Genes: ddl (RR49_02567, A0A0F0LST7)
  2 D-alanine + ATP = D-alanyl-D-alanine + ADP + phosphate + H(+) [RHEA:11224]
Member: UDP-N-acetylmuramate dehydrogenase (EC 1.3.1.98). Genes: murB (RR49_01922, A0A0F0LSN8)
  UDP-N-acetyl-alpha-D-muramate + NADP(+) = UDP-N-acetyl-3-O-(1-carboxyvinyl)-alpha-D-glucosamine + NADPH + H(+) [RHEA:12248]
Member: glutamate racemase (EC 5.1.1.3). Genes: murI (RR49_02670, A0A0F0LQE7)
  L-glutamate = D-glutamate [RHEA:12813]
Member: UDP-N-acetylmuramoyl-L-alanine--D-glutamate ligase (EC 6.3.2.9). Genes: murD_1 (RR49_01280, A0A0F0LW73)
  UDP-N-acetyl-alpha-D-muramoyl-L-alanine + D-glutamate + ATP = UDP-N-acetyl-alpha-D-muramoyl-L-alanyl-D-glutamate + ADP + phosphate + H(+) [RHEA:16429]
Member: UDP-N-acetylglucosamine 1-carboxyvinyltransferase (EC 2.5.1.7). Genes: murA1 (RR49_02570, A0A0F0LQB9)
  phosphoenolpyruvate + UDP-N-acetyl-alpha-D-glucosamine = UDP-N-acetyl-3-O-(1-carboxyvinyl)-alpha-D-glucosamine + phosphate [RHEA:18681]
Member: UDP-N-acetylmuramate--L-alanine ligase (EC 6.3.2.8). Genes: murC (RR49_01283, A0A0F0LUJ7)
  UDP-N-acetyl-alpha-D-muramate + L-alanine + ATP = UDP-N-acetyl-alpha-D-muramoyl-L-alanine + ADP + phosphate + H(+) [RHEA:23372]
Member: UDP-N-acetylmuramoyl-tripeptide--D-alanyl-D-alanine ligase (EC 6.3.2.10). Genes: murF (RR49_01278, A0A0F0LUJ3)
  D-alanyl-D-alanine + UDP-N-acetyl-alpha-D-muramoyl-L-alanyl-gamma-D-glutamyl-meso-2,6-diaminopimelate + ATP = UDP-N-acetyl-alpha-D-muramoyl-L-alanyl-gamma-D-glutamyl-meso-2,6-diaminopimeloyl-D-alanyl-D-alanine + ADP + phosphate + H(+) [RHEA:28374]
Member: phospho-N-acetylmuramoyl-pentapeptide-transferase (EC 2.7.8.13). Genes: mraY (RR49_01279, A0A0F0LV06)
  UDP-N-acetyl-alpha-D-muramoyl-L-alanyl-gamma-D-glutamyl-meso-2,6-diaminopimeloyl-D-alanyl-D-alanine + di-trans,octa-cis-undecaprenyl phosphate = di-trans,octa-cis-undecaprenyl diphospho-N-acetyl-alpha-D-muramoyl-L-alanyl-D-glutamyl-meso-2,6-diaminopimeloyl-D-alanyl-D-alanine + UMP [RHEA:28386]
Member: undecaprenyldiphospho-muramoylpentapeptide beta-N-acetylglucosaminyltransferase (EC 2.4.1.227). Genes: murG (RR49_01282, A0A0F0LZW8)
  di-trans,octa-cis-undecaprenyl diphospho-N-acetyl-alpha-D-muramoyl-L-alanyl-D-glutamyl-meso-2,6-diaminopimeloyl-D-alanyl-D-alanine + UDP-N-acetyl-alpha-D-glucosamine = di-trans,octa-cis-undecaprenyl diphospho-[N-acetyl-alpha-D-glucosaminyl-(1->4)]-N-acetyl-alpha-D-muramoyl-L-alanyl-D-glutamyl-meso-2,6-diaminopimeloyl-D-alanyl-D-alanine + UDP + H(+) [RHEA:31227]
Member: lipid II isoglutaminyl synthase (glutamine-hydrolyzing) (EC 6.3.5.13); glutaminase (EC 3.5.1.2). Genes: cobQ (RR49_02114, A0A0F0LR50)
  beta-D-GlcNAc-(1->4)-Mur2Ac(oyl-L-Ala-gamma-D-Glu-L-Lys-D-Ala-D-Ala)-di-trans,octa-cis-undecaprenyl diphosphate + L-glutamine + ATP + H2O = beta-D-GlcNAc-(1->4)-Mur2Ac(oyl-L-Ala-D-isoglutaminyl-L-Lys-D-Ala-D-Ala)-di-trans,octa-cis-undecaprenyl diphosphate + L-glutamate + ADP + phosphate + H(+) [RHEA:57928]
  L-glutamine + H2O = L-glutamate + NH4(+) [RHEA:15889]
Member: lipid II isoglutaminyl synthase (glutamine-hydrolyzing) (EC 6.3.5.13). Genes: murD_2 (RR49_02113, A0A0F0LWC3)
  beta-D-GlcNAc-(1->4)-Mur2Ac(oyl-L-Ala-gamma-D-Glu-L-Lys-D-Ala-D-Ala)-di-trans,octa-cis-undecaprenyl diphosphate + L-glutamine + ATP + H2O = beta-D-GlcNAc-(1->4)-Mur2Ac(oyl-L-Ala-D-isoglutaminyl-L-Lys-D-Ala-D-Ala)-di-trans,octa-cis-undecaprenyl diphosphate + L-glutamate + ADP + phosphate + H(+) [RHEA:57928]
  beta-D-GlcNAc-(1->4)-Mur2Ac(oyl-L-Ala-gamma-D-O-P-Glu-L-Lys-D-Ala-D-Ala)-di-trans,octa-cis-undecaprenyl diphosphate + NH4(+) = beta-D-GlcNAc-(1->4)-Mur2Ac(oyl-L-Ala-D-isoglutaminyl-L-Lys-D-Ala-D-Ala)-di-trans,octa-cis-undecaprenyl diphosphate + phosphate + H(+) [RHEA:57932]
  beta-D-GlcNAc-(1->4)-Mur2Ac(oyl-L-Ala-gamma-D-Glu-L-Lys-D-Ala-D-Ala)-di-trans,octa-cis-undecaprenyl diphosphate + ATP = beta-D-GlcNAc-(1->4)-Mur2Ac(oyl-L-Ala-gamma-D-O-P-Glu-L-Lys-D-Ala-D-Ala)-di-trans,octa-cis-undecaprenyl diphosphate + ADP [RHEA:59488]
Other members. Genes: murE (RR49_00357, A0A0F0LXZ7), RR49_00052 (A0A0F0M052)

Pathway: peptidoglycan biosynthesis (cell wall biogenesis) in Microbacterium ginsengisoli.
